DNA replication in Gossypium australe

Class: Genetic information processing. Proteins placed by automatic annotation (unreviewed entries).

Member: ribonucleoside-diphosphate reductase (EC 1.17.4.1). Genes: rrm1 (EPI10_004014, A0A5B6UJB5), rnr-1 (EPI10_004012, A0A5B6UKF6)
  a 2'-deoxyribonucleoside 5'-diphosphate + [thioredoxin]-disulfide + H2O = a ribonucleoside 5'-diphosphate + [thioredoxin]-dithiol [RHEA:23252]
